EMBL GEMs Xanthomonas gardneri ICMP7383: Pentose phosphate pathway
Organism: Xanthomonas gardneri ICMP7383
14 reactions and 12 genes.
The model file names no subsystems; reactions are grouped by the subsystem or pathway that their identifiers have in BiGG, VMH, KEGG or MetaCyc, so a group may be only a fragment of its pathway.

- D-Glucose 6-phosphate + NADP+ <=> 6-phospho-D-glucono-1,5-lactone + H+ + NADPH in the cytosol. Glucose 6-phosphate dehydrogenase (EC 1.1.1.49), encoded by zwf [WP_006449609_1] or WP_074056434.1.
- 6-phospho-D-glucono-1,5-lactone + H2O => 6-Phospho-D-gluconate + H+ in the cytosol. 6-phosphogluconolactonase (EC 3.1.1.31), encoded by pgl [WP_074057437_1].
- 6-Phospho-D-gluconate => 2-Dehydro-3-deoxy-D-gluconate 6-phosphate + H2O in the cytosol. 6-phosphogluconate dehydratase (EC 4.2.1.12), encoded by edd [WP_074057436_1].
- 2-Dehydro-3-deoxy-D-gluconate 6-phosphate => Glyceraldehyde 3-phosphate + Pyruvate in the cytosol. 2-dehydro-3-deoxy-phosphogluconate aldolase (EC 4.1.2.55), encoded by XJ27_RS05015 [WP_023904102_1].
- Glyceraldehyde 3-phosphate + Sedoheptulose 7-phosphate <=> D-Erythrose 4-phosphate + D-Fructose 6-phosphate in the cytosol. Transaldolase (EC 2.2.1.2), encoded by tal [WP_074056744_1].
- Sedoheptulose 1,7-bisphosphate <=> Dihydroxyacetone phosphate + D-Erythrose 4-phosphate in the cytosol. Sedoheptulose 1,7-bisphosphate D-glyceraldehyde-3-phosphate-lyase (EC 4.1.2.13), no gene assigned.
- D-Erythrose 4-phosphate + D-Xylulose 5-phosphate <=> D-Fructose 6-phosphate + Glyceraldehyde 3-phosphate in the cytosol. Transketolase (EC 2.2.1.1), encoded by tkt [WP_006452875_1].
- Alpha-D-Ribose 5-phosphate + D-Xylulose 5-phosphate <=> Glyceraldehyde 3-phosphate + Sedoheptulose 7-phosphate in the cytosol. Transketolase (EC 2.2.1.1), encoded by tkt [WP_006452875_1].
- ATP + Sedoheptulose 7-phosphate => ADP + H+ + Sedoheptulose 1,7-bisphosphate in the cytosol. Phosphofructokinase (s7p) (EC 2.7.1.11), encoded by XJ27_RS21135 [WP_074058206_1].
- 6-Phospho-D-gluconate + NADP+ => CO2 + NADPH + D-Ribulose 5-phosphate in the cytosol. Phosphogluconate dehydrogenase (EC 1.1.1.44), encoded by gnd [WP_074058285_1].
- D-Ribulose 5-phosphate <=> D-Xylulose 5-phosphate in the cytosol. Ribulose 5-phosphate 3-epimerase (EC 5.1.3.1), encoded by rpe [WP_006448474_1].
- Alpha-D-Ribose 5-phosphate <=> D-Ribulose 5-phosphate in the cytosol. Ribose-5-phosphate isomerase (EC 5.3.1.6), encoded by rpiA [WP_074058190_1].
- D-Glucose 6-phosphate <=> Beta D glucose 6 phosphate in the cytosol. Glucose 6 phosphate isomerase (EC 5.3.1.9), encoded by pgi [WP_074057624_1].
- NADP+ + Beta D glucose 6 phosphate => 6-phospho-D-glucono-1,5-lactone + H+ + NADPH in the cytosol. Beta-D-Glucose-6-phosphate NADP+ 1-oxoreductase (EC 1.1.1.49), encoded by zwf [WP_006449609_1] or WP_074056434.1.

Genes: XJ27_RS05015, edd, zwf, WP_074056434.1, pgi, gnd, XJ27_RS21135, pgl, rpe, rpiA, tal, tkt